Organism: Quercus lobata
Source: MapMan bin assignment (PLAZA 5.0)

Genes assigned to this bin (29):
- LOC115959499 (metal tolerance protein 4-like)
- LOC115983277 (metal tolerance protein 10-like)
- LOC115983508 (metal tolerance protein 10-like)
- LOC115983618 (metal tolerance protein 10-like)
- LOC115983780 (metal tolerance protein 10-like)
- LOC115983899 (metal tolerance protein 4-like)
- LOC115985830 (metal tolerance protein 10-like)
- LOC115986760 (metal tolerance protein 10-like)
- LOC115987339 (metal tolerance protein 9-like)
- LOC115987634 (metal tolerance protein 9-like)
- QL01p010249
- QL01p010264
- QL04p091168
- QL04p091251
- QL04p091268
- QL04p091333
- QL04p091406
- QL04p092293
- QL04p092310
- QL04p092347
- QL04p092390
- QL04p092404
- QL04p092479
- QL04p092501
- QL04p092572
- QL04p092744
- QL04p092771
- QL08p057959
- QL08p062503

MapMan bin: Solute transport > carrier-mediated transport > CDF superfamily > CDF family > manganese cation transporter (Mn-CDF)
Identifier: 24.2.9.2.2
Parent bin: Solute transport > carrier-mediated transport > CDF superfamily > CDF family
